1,2-propanediol degradation in Clostridium putrefaciens

Class: Polyol metabolism. Proteins placed by automatic annotation (unreviewed entries).

Member: phosphate propanoyltransferase (EC 2.3.1.222). Genes: pduL_1 (NCTC9836_00850, A0A381J5H1), pduL_2 (NCTC9836_02404, A0A381J9T3)
  propanoyl-CoA + phosphate = propanoyl phosphate + CoA [RHEA:28046]
